Peptide metabolism in Clostridium cochlearium NCTC13027
Subsystem of AGORA2 Clostridium cochlearium NCTC13027, a genome-scale metabolic model of Clostridium cochlearium NCTC13027, version 2.01. It holds 18 reactions and 3 genes.

1. Hydrolysis of L-alanyl-L-aspartate, EC 3.4.11.23
   L-alanyl-L-aspartate + H2O <=> L-alanine + L-aspartate  (cytosol)
   Genes: map or CKV72_RS06580 or CKV72_RS09605

2. Hydrolysis of L-alanyl-L-glutamine, EC 3.4.11.23
   L-alanyl-L-glutamine + H2O <=> L-alanine + L-glutamine  (cytosol)
   Genes: map or CKV72_RS06580 or CKV72_RS09605

3. Hydrolysis of L-alanyl-L-glutamate, EC 3.4.11.23
   L-alanyl-L-glutamate + H2O <=> L-alanine + L-glutamate  (cytosol)
   Genes: map or CKV72_RS06580 or CKV72_RS09605

4. Hydrolysis of L-alanylglycine, EC 3.4.11.23
   L-alanylglycine + H2O <=> L-alanine + Glycine  (cytosol)
   Genes: map or CKV72_RS06580 or CKV72_RS09605

5. Hydrolysis of L-alanyl-L-histidine, EC 3.4.11.23
   L-alanyl-L-histidine + H2O <=> L-alanine + L-histidine  (cytosol)
   Genes: map or CKV72_RS06580 or CKV72_RS09605

6. Hydrolysis of L-alanyl-L-leucine, EC 3.4.11.23
   L-alanyl-L-leucine + H2O <=> L-alanine + L-leucine  (cytosol)
   Genes: map or CKV72_RS06580 or CKV72_RS09605

7. Hydrolysis of L-alanyl-L-threonine, EC 3.4.11.23
   L-alanyl-L-threonine + H2O <=> L-alanine + L-threonine  (cytosol)
   Genes: map or CKV72_RS06580 or CKV72_RS09605

8. Hydrolysis of L-methionyl-L-alanine, EC 3.4.11.23
   H2O + L-methionyl-L-alanine <=> L-alanine + L-methionine  (cytosol)
   Genes: map or CKV72_RS06580 or CKV72_RS09605

9. Hydrolysis of Glycyl-L-methionine, EC 3.4.11.23
   Glycyl-L-methionine + H2O <=> Glycine + L-methionine  (cytosol)
   Genes: map or CKV72_RS06580 or CKV72_RS09605

10. Hydrolysis of Glycyl-L-asparagine, EC 3.4.11.23
   Glycyl-L-asparagine + H2O <=> L-asparagine + Glycine  (cytosol)
   Genes: map or CKV72_RS06580 or CKV72_RS09605

11. Hydrolysis of Glycyl-L-aspartate, EC 3.4.11.23
   Glycyl-L-aspartate + H2O <=> L-aspartate + Glycine  (cytosol)
   Genes: map or CKV72_RS06580 or CKV72_RS09605

12. Hydrolysis of Glycyl-L-glutamine, EC 3.4.11.23
   Glycyl-L-glutamine + H2O <=> L-glutamine + Glycine  (cytosol)
   Genes: map or CKV72_RS06580 or CKV72_RS09605

13. Hydrolysis of Glycyl-L-glutamate, EC 3.4.11.23
   Glycyl-L-glutamate + H2O <=> L-glutamate + Glycine  (cytosol)
   Genes: map or CKV72_RS06580 or CKV72_RS09605

14. Hydrolysis of Glycylleucine, EC 3.4.11.2
   Glycylleucine + H2O <=> Glycine + L-leucine  (cytosol)
   Genes: map or CKV72_RS06580 or CKV72_RS09605

15. Hydrolysis of Glycylphenylalanine, EC 3.4.11.2
   Glycylphenylalanine + H2O <=> Glycine + L-phenylalanine  (cytosol)
   Genes: map or CKV72_RS06580 or CKV72_RS09605

16. Hydrolysis of Prolylglycine, EC 3.4.13.18
   Glycylproline + H2O <=> Glycine + L-proline  (cytosol)
   Genes: map or CKV72_RS06580 or CKV72_RS09605

17. Hydrolysis of Glycyl-L-tyrosine, EC 3.4.11.23
   Glycyl-L-tyrosine + H2O <=> Glycine + L-tyrosine  (cytosol)
   Genes: map or CKV72_RS06580 or CKV72_RS09605

18. Gly-Cys aminopeptidase
   Gly-Cys + H2O => L-cysteine + Glycine  (cytosol)
   Genes: map or CKV72_RS06580 or CKV72_RS09605

Genes: map, CKV72_RS06580, CKV72_RS09605